Glycolate biosynthesis in Vreelandella subterranea

Class: Organic acid metabolism. Proteins placed by automatic annotation (unreviewed entries).

Sub-pathway: glycolate from 2-phosphoglycolate
Step 1 of 1: phosphoglycolate phosphatase (EC 3.1.3.18). Genes: SAMN04487958_107147 (A0A1H9UQV7)
  2-phosphoglycolate + H2O = glycolate + phosphate [RHEA:14369]
